Organism: Cucumis sativus L.
Source: MapMan bin assignment (PLAZA 5.0)

CCT chaperonin complex (8):
CsaV3_1G041990, CsaV3_2G001340, CsaV3_2G010520, CsaV3_1G006990, CsaV3_3G043280, CsaV3_2G025080, CsaV3_5G039190, CsaV3_1G028890

Prefoldin co-chaperone complex (6):
CsaV3_1G032650 CsaV3_2G004010 CsaV3_2G009230 CsaV3_3G015280 CsaV3_5G020730 CsaV3_5G038350

Post-CCT pathway (9):
CsaV3_4G004590, CsaV3_UNG120970, CsaV3_UNG223580, CsaV3_1G044090, CsaV3_6G046260, CsaV3_6G006410, CsaV3_6G006310, CsaV3_UNG160200, CsaV3_4G027840

MapMan bin: Cytoskeleton organisation > actin and tubulin folding
Identifier: 20.3
Parent bin: Cytoskeleton organisation
Child terms with annotated genes: Cytoskeleton organisation > actin and tubulin folding > CCT chaperonin folding complex (8); Cytoskeleton organisation > actin and tubulin folding > Prefoldin co-chaperone complex (6); Cytoskeleton organisation > actin and tubulin folding > post-CCT Tubulin folding pathway (9)
